Pathway: Butanoate metabolism - Nitrosopumilus zosterae
KEGG pathway nzt00650
Organism: Nitrosopumilus zosterae (Prokaryotes > Archaea > Nitrososphaerota > Nitrosopumilus)
Derived from the reference map by orthology, which does not show that the pathway is active here.
Class: Metabolism > Carbohydrate metabolism

## Reactions
* Acetyl-CoA <=> Acetoacetyl-CoA. 2 Acetyl-CoA <=> CoA + Acetoacetyl-CoA (R00238, EC 2.3.1.9). Catalysed by acetyl-CoA C-acetyltransferase: NZOSNM25_000149, NZOSNM25_001093.
* Acetoacetyl-CoA + Acetyl-CoA => (S)-3-Hydroxy-3-methylglutaryl-CoA. (S)-3-Hydroxy-3-methylglutaryl-CoA + CoA <=> Acetyl-CoA + H2O + Acetoacetyl-CoA (R01978, EC 2.3.3.10). Catalysed by hydroxymethylglutaryl-CoA synthase: NZOSNM25_001111.
* Succinate <=> Fumarate. Quinone + Succinate <=> Hydroquinone + Fumarate (R02164, EC 1.3.5.1). Catalysed by succinate dehydrogenase flavoprotein subunit: NZOSNM25_001797; succinate dehydrogenase iron-sulfur subunit: NZOSNM25_001794; succinate dehydrogenase cytochrome b subunit: NZOSNM25_001796; succinate dehydrogenase membrane anchor subunit: NZOSNM25_001795.
* Pyruvate => (S)-2-Acetolactate. (S)-2-Acetolactate + CO2 <=> 2 Pyruvate (R00226, EC 2.2.1.6). Catalysed by acetolactate synthase I/II/III large subunit: NZOSNM25_000804; acetolactate synthase I/III small subunit: NZOSNM25_000805.
* Pyruvate => Acetyl-CoA. 2 Reduced ferredoxin + Acetyl-CoA + CO2 + 2 H+ <=> 2 Oxidized ferredoxin + Pyruvate + CoA (R01196, EC 1.2.7.11). Catalysed by 2-oxoglutarate/2-oxoacid ferredoxin oxidoreductase subunit alpha: NZOSNM25_001609; 2-oxoglutarate/2-oxoacid ferredoxin oxidoreductase subunit beta: NZOSNM25_001608.
* (R)-3-Hydroxybutanoyl-CoA <=> Poly-beta-hydroxybutyrate. n (R)-3-Hydroxybutanoyl-CoA <=> Poly-beta-hydroxybutyrate + n CoA (R04254, EC 2.3.1.304). Catalysed by poly[(R)-3-hydroxyalkanoate] polymerase subunit PhaC: NZOSNM25_000883; poly[(R)-3-hydroxyalkanoate] polymerase subunit PhaE: NZOSNM25_000884.
* Vinylacetyl-CoA <=> Crotonoyl-CoA (R03031, EC 5.3.3.3). Catalysed by 4-hydroxybutyryl-CoA dehydratase / vinylacetyl-CoA-Delta-isomerase: NZOSNM25_001871.
* 4-Hydroxybutyryl-CoA <=> Crotonoyl-CoA. 4-Hydroxybutyryl-CoA <=> Crotonoyl-CoA + H2O (R10782, EC 4.2.1.120). Catalysed by 4-hydroxybutyryl-CoA dehydratase / vinylacetyl-CoA-Delta-isomerase: NZOSNM25_001871.
